Glutathione biosynthesis in Pseudomonas xionganensis

Class: Sulfur metabolism. Proteins placed by automatic annotation (unreviewed entries).

Sub-pathway: glutathione from L-cysteine and L-glutamate
Step 1 of 2: glutamate--cysteine ligase (EC 6.3.2.2). Genes: gshA (GJV18_00515, A0A6I4KVI4)
  L-cysteine + L-glutamate + ATP = gamma-L-glutamyl-L-cysteine + ADP + phosphate + H(+) [RHEA:13285]
Step 2 of 2: glutathione synthase (EC 6.3.2.3). Genes: gshB (GJV18_03740, A0A6I4KXD4)
  gamma-L-glutamyl-L-cysteine + glycine + ATP = glutathione + ADP + phosphate + H(+) [RHEA:13557]
